A KEGG organism pathway
Organism: Marinobacterium aestuarii (Prokaryotes > Bacteria > other Gammaproteobacteria > Marinobacterium)
Derived from the reference map by orthology, which does not show that the pathway is active here.

[Genes]
  A8C75_06355: endonuclease III [K10773; EC 3.2.2.-, 4.2.99.18]
  A8C75_17880: uracil-DNA glycosylase [K03648; EC 3.2.2.27]
  A8C75_00745: A/G-specific adenine glycosylase [K03575; EC 3.2.2.31]
  A8C75_20215: DNA-formamidopyrimidine glycosylase [K10563; EC 3.2.2.23, 4.2.99.18]
  A8C75_11445: 3-methyladenine DNA glycosylase 2 [K01247; EC 3.2.2.21]
  A8C75_00200: DNA-3-methyladenine glycosylase [K01246; EC 3.2.2.20]
  A8C75_07665: exodeoxyribonuclease III [K01142; EC 3.1.11.2]
  A8C75_21995: exodeoxyribonuclease III [K01142; EC 3.1.11.2]
  A8C75_22395: DNA polymerase I [K02335; EC 2.7.7.7]
  A8C75_02520: single-stranded-DNA-specific exonuclease RecJ [K07462; EC 3.1.-.-]
  A8C75_04320: DNA ligase (NAD(+)) LigA [K01972; EC 6.5.1.2]

The pathway described above: Base excision repair - Marinobacterium aestuarii
KEGG pathway mars03410
Class: Genetic Information Processing > Replication and repair
